CTP biosynthesis via salvage pathway in Salinicoccus sediminis

Class: Pyrimidine metabolism. Proteins placed by automatic annotation (unreviewed entries).

Sub-pathway: CTP from cytidine
Step 1 of 3: uridine/cytidine kinase (EC 2.7.1.48). Genes: udk (WN59_01010, A0A0M2SR47)
  uridine + ATP = UMP + ADP + H(+) [RHEA:16825]
  cytidine + ATP = CMP + ADP + H(+) [RHEA:24674]
